Two-component system - Shewanella amazonensis
KEGG pathway saz02020
Organism: Shewanella amazonensis (Prokaryotes > Bacteria > other Gammaproteobacteria > Shewanella)
Derived from the reference map by orthology, which does not show that the pathway is active here.
Class: Environmental Information Processing > Signal transduction

## Interactions and regulation (reference wiring, genes placed by orthology)
Key: -> activation, -| inhibition, => induced expression, =| repressed expression, --- binding, -+- dissociation, ..> indirect effect, -/- lost interaction, ... state change.
Orthophosphate is linked to Sama_1075 [phoR] (relation type not given)
Sama_1075 [phoR] -> Sama_1074 [phoB] (phosphorylation)
Sama_1074 [phoB] => Sama_0502 [ALP]/Sama_0573 [ALP]
Nitrate/Nitrite is linked to Sama_0647 [narQ] (relation type not given)
Sama_0647 [narQ] -> Sama_0646 [narP] (phosphorylation)
Magnesium cation is linked to Sama_1541 [phoQ]/Sama_3304 [phoQ] (relation type not given)
Sama_1541 [phoQ]/Sama_3304 [phoQ] -> Sama_1542 [phoP]/Sama_3303 [phoP] (phosphorylation)
Polymyxin B is linked to Sama_1541 [phoQ]/Sama_3304 [phoQ] (relation type not given)
Potassium cation is linked to Sama_3511 [envZ] (relation type not given)
Sama_3511 [envZ] -> Sama_3510 [ompR] (phosphorylation)
D-Glucose 6-phosphate is linked to Sama_3240 [uhpC] (relation type not given)
Sama_0155 [rstB] -> Sama_0437 [rstA] (phosphorylation)
Sama_3433 [cpxA] -> Sama_3432 [cpxR] (phosphorylation)
D-Glucose is linked to Sama_1165 [rcsF] (relation type not given)
Sama_1050 [csrA] => Sama_1031 [barA]
Sama_1031 [barA] -> Sama_1607 [uvrY] (phosphorylation)
Sama_1103 [baeS] -> Sama_1104 [baeR] (phosphorylation)
Trimethylamine N-oxide is linked to Sama_0985 [torS] (relation type not given)
Sama_0985 [torS] -> Sama_0983 [torR] (phosphorylation)
Sama_0983 [torR] => Sama_0988 [torC]; Sama_0987 [torA]; Sama_0986 [torD]
Sama_1137 [glnD] -> Sama_0935 [glnB]
Sama_0935 [glnB] -> Sama_3426 [glnL]
Sama_3426 [glnL] -> Sama_3427 [glnG] (phosphorylation)
Sama_3427 [glnG] => Sama_2644 [glnA]/Sama_1174 [glnA]/Sama_3416 [glnA]
Nitrogen is linked to Sama_3426 [glnL] (relation type not given)
Sama_3241 [pgtC] -> Sama_3242 [pgtB]
Sama_3242 [pgtB] -> Sama_3243 [pgtA] (phosphorylation)
Succinate/(S)-Malate/L-Aspartate is linked to Sama_2212 [dctB] (relation type not given)
Sama_2212 [dctB] -> Sama_2213 [dctD] (phosphorylation)
Sama_3088 [rpoN] => Sama_0370 [pilA]
the complex of Sama_3495 [cheA]/Sama_2277 [cheA] + Sama_0532 [aer] group (Sama_0532 [aer], Sama_0995 [aer], Sama_2345 [mcp], Sama_0030 [mcp], Sama_1653 [mcp], Sama_1954 [mcp], Sama_2502 [mcp], Sama_2140 [mcp], Sama_2327 [mcp], Sama_2397 [mcp], Sama_2607 [mcp], Sama_2609 [mcp], Sama_2635 [mcp], Sama_0643 [mcp], Sama_0654 [mcp], Sama_0767 [mcp], Sama_0942 [mcp], Sama_2822 [mcp], Sama_2880 [mcp], Sama_3522 [mcp], Sama_3497 [mcp], Sama_3598 [mcp]) + Sama_2273 [cheW]/Sama_3496 [cheW]/Sama_2272 [cheW] -> Sama_3494 [cheY]/Sama_3157 [cheY]/Sama_2279 [cheY]; Sama_2276 [cheB]/Sama_3499 [cheB]; Sama_2032 [cheV]/Sama_2201 [cheV]/Sama_2320 [cheV] (phosphorylation)
Sama_2276 [cheB]/Sama_3499 [cheB] -| Sama_0532 [aer] group (demethylation)
Sama_2319 [cheR]/Sama_3498 [cheR] -> Sama_0532 [aer] group (methylation)
Tetrathionate is linked to Sama_3182 [ttrS]/Sama_2400 [ttrS] (relation type not given)
Sama_3182 [ttrS]/Sama_2400 [ttrS] -> Sama_3183 [ttrR]/Sama_2399 [ttrR] (phosphorylation)
Sama_2301 [flrA] => Sama_2300 [flrB]
Sama_2300 [flrB] -> Sama_2299 [flrC] (phosphorylation)
Sama_3088 [rpoN] => Sama_2300 [flrB]
Sama_3187 [regB] -> Sama_3186 [regA] (phosphorylation)
Sama_3186 [regA] => Sama_3021 [UQCRFS1]; Sama_3020 [CYTB]; Sama_3019 [CYC1]; Sama_1791 [ccoN]; Sama_1792 [ccoO]; Sama_1793 [ccoQ]; Sama_1794 [ccoP]; Sama_2349 [cydA]; Sama_2348 [cydB]; Sama_2347 [cydX]
Sama_2322 [flgM] -| Sama_2280 [fliA]

## Genes
Sama_1075: PAS/PAC sensor signal transduction histidine kinase [K07636; EC 2.7.13.3]
Sama_1074: two component transcriptional regulator, winged helix family [K07657]
Sama_0502: Alkaline phosphatase [K01077; EC 3.1.3.1]
Sama_0573: alkaline phosphatase [K01077; EC 3.1.3.1]
Sama_2924: alkaline phosphatase, putative [K01113; EC 3.1.3.1]
Sama_1076: phosphate-binding protein [K02040]
Sama_1541: sensor protein PhoQ [K07637; EC 2.7.13.3]
Sama_3304: sensor histidine kinase [K07637; EC 2.7.13.3]
Sama_1542: two component transcriptional regulator, winged helix family [K07660]
Sama_3303: two component transcriptional regulator, winged helix family [K07660]
Sama_3511: osmolarity sensor protein EnvZ [K07638; EC 2.7.13.3]
Sama_3510: two component transcriptional regulator, winged helix family [K07659]
Sama_3433: sensor protein CpxA [K07640; EC 2.7.13.3]
Sama_3432: two component transcriptional regulator, winged helix family [K07662]
Sama_0155: signal transduction histidine kinase-like protein [K07639; EC 2.7.13.3]
Sama_0437: response regulator receiver protein [K07661]
Sama_1103: signal transduction histidine kinase-like protein [K07642; EC 2.7.13.3]
Sama_1104: response regulator receiver protein [K07664]
Sama_3474: heavy metal efflux system protein, putative [K07798]
Sama_3475: heavy metal efflux pump, CzcA family [K07787]
Sama_2306: flagellin-like protein [K02406]
Sama_2307: flagellin-like protein [K02406]
Sama_2280: RNA polymerase sigma factor, FliA/WhiG [K02405]
Sama_2433: MotA/TolQ/ExbB proton channel [K02556]
Sama_0985: Hpt sensor hybrid histidine kinase [K07647; EC 2.7.13.3]
Sama_0983: two component transcriptional regulator, winged helix family [K07772]
Sama_0988: tetraheme cytochrome c [K03532]
Sama_0987: trimethylamine-N-oxide reductase [K07811; EC 1.7.2.3]
Sama_0986: TorA specific chaperone [K03533]
Sama_0601: two component transcriptional regulator, winged helix family [K07773]
Sama_3490: cytochrome oxidase assembly [K02259; EC 1.17.99.9]
Sama_0013: chromosomal replication initiator protein DnaA [K02313]
Sama_1718: two component transcriptional regulator, winged helix family [K19610]
Sama_2621: Malate dehydrogenase (oxaloacetate-decarboxylating) (NADP(+)) [K00027; EC 1.1.1.38]
Sama_3576: ATP-binding transport protein NatA [K09697; EC 7.2.2.4]
Sama_3577: transport protein, putative [K09696]
Sama_0647: signal transduction histidine kinase, nitrate/nitrite-specific, NarQ [K07674; EC 2.7.13.3]
Sama_0646: two component transcriptional regulator, LuxR family [K07685]
Sama_3240: putative regulatory protein UhpC [K07783]
Sama_1165: lipoprotein, putative [K06080]
Sama_1031: multi-sensor hybrid histidine kinase [K07678; EC 2.7.13.3]
Sama_1607: two component transcriptional regulator, LuxR family [K07689]
Sama_1050: carbon storage regulator, CsrA / carbon storage regulator, CsrA [K03563]
Sama_0706: Flp pilus assembly protein CpaB-like protein [K02279]
Sama_0707: putative type II and III secretion system outermembrane protein, secretin [K02280]
Sama_0708: type II/IV secretion system protein E [K02283; EC 7.4.2.8]
Sama_0709: putative type II secretion system protein F [K12510]
Sama_0710: putative type II secretion system protein F [K12511]
Sama_1137: (Protein-PII) uridylyltransferase [K00990; EC 2.7.7.59]
Sama_0935: nitrogen regulatory protein P-II [K04751]
Sama_3426: signal transduction histidine kinase, nitrogen specific, NtrB [K07708; EC 2.7.13.3]
Sama_3427: nitrogen metabolism transcriptional regulator, NtrC, Fis family [K07712]
Sama_2644: L-glutamine synthetase [K01915; EC 6.3.1.2]
Sama_1174: L-glutamine synthetase [K01915; EC 6.3.1.2]
Sama_3416: L-glutamine synthetase [K01915; EC 6.3.1.2]
Sama_1375: Acetyl-CoA C-acetyltransferase [K00626; EC 2.3.1.9]
Sama_3241: phosphoglycerate transport regulatory protein PgtC, putative [K08478]
Sama_3242: conserved hypothetical phosphoglycerate transport regulatory protein PgtB [K08475; EC 2.7.13.3]
Sama_3243: two component, sigma54 specific, transcriptional regulator, Fis family [K08476]
Sama_2212: conserved hypothetical two-component sensor histidine kinase protein [K10125; EC 2.7.13.3]
Sama_2213: two component, sigma54 specific, transcriptional regulator, Fis family [K10126]
Sama_3088: RNA polymerase sigma-54 factor [K03092]
Sama_0370: prepilin-type cleavage/methylation [K02650]
Sama_1677: quinone-reactive Ni/Fe hydrogenase, cytochrome b subunit [K03620]
Sama_2319: MCP methyltransferase, CheR-type [K00575; EC 2.1.1.80]
Sama_3498: MCP methyltransferase, CheR-type [K00575; EC 2.1.1.80]
Sama_2345: methyl-accepting chemotaxis sensory transducer [K03406]
Sama_0030: methyl-accepting chemotaxis sensory transducer [K03406]
Sama_1653: methyl-accepting chemotaxis sensory transducer [K03406]
Sama_1954: methyl-accepting chemotaxis sensory transducer [K03406]
Sama_2502: putative methyl-accepting chemotaxis sensory transducer [K03406]
Sama_2140: methyl-accepting chemotaxis sensory transducer [K03406]
Sama_2327: putative methyl-accepting chemotaxis sensory transducer [K03406]
Sama_2397: putative methyl-accepting chemotaxis sensory transducer [K03406]
Sama_2607: methyl-accepting chemotaxis sensory transducer [K03406]
Sama_2609: methyl-accepting chemotaxis sensory transducer [K03406]
Sama_2635: methyl-accepting chemotaxis sensory transducer [K03406]
Sama_0643: putative methyl-accepting chemotaxis sensory transducer [K03406]
Sama_0654: putative methyl-accepting chemotaxis sensory transducer [K03406]
Sama_0767: methyl-accepting chemotaxis sensory transducer [K03406]
Sama_0942: methyl-accepting chemotaxis sensory transducer [K03406]
Sama_2822: methyl-accepting chemotaxis sensory transducer [K03406]
Sama_2880: methyl-accepting chemotaxis sensory transducer [K03406]
Sama_3522: methyl-accepting chemotaxis sensory transducer [K03406]
Sama_3497: putative methyl-accepting chemotaxis sensory transducer [K03406]
Sama_3598: putative methyl-accepting chemotaxis sensory transducer [K03406]
Sama_0532: methyl-accepting chemotaxis sensory transducer with Pas/Pac sensor [K03776]
Sama_0995: methyl-accepting chemotaxis sensory transducer with Pas/Pac sensor [K03776]
Sama_2273: CheW protein [K03408]
Sama_3496: biotin synthase [K03408]
Sama_2272: CheW protein [K03408]
Sama_3495: CheA signal transduction histidine kinase [K03407; EC 2.7.13.3]
Sama_2277: putative CheA signal transduction histidine kinase [K03407; EC 2.7.13.3]
Sama_3494: response regulator receiver protein [K03413]
Sama_3157: response regulator receiver protein [K03413]
Sama_2279: response regulator receiver protein [K03413]
Sama_2276: response regulator receiver modulated CheB methylesterase [K03412; EC 3.1.1.61, 3.5.1.44]
Sama_3499: Protein-glutamate methylesterase [K03412; EC 3.1.1.61, 3.5.1.44]
Sama_2032: response regulator receiver modulated CheW protein [K03415]
Sama_2201: response regulator receiver modulated CheW protein [K03415]
Sama_2320: response regulator receiver modulated CheW protein [K03415]
Sama_2209: C4-dicarboxylate-binding periplasmic protein [K11688]
Sama_2210: C4-dicarboxylate transporter, putative [K11689]
Sama_2211: C4-dicarboxylate transport protein [K11690]
Sama_3182: histidine kinase [K13040; EC 2.7.13.3]
Sama_2400: sensor histidine kinase [K13040; EC 2.7.13.3]
Sama_3183: two component transcriptional regulator, LuxR family [K13041]
Sama_2399: response regulator receiver protein [K13041]
Sama_2301: sigma54 specific transcriptional regulator, Fis family [K10941]
Sama_2300: PAS/PAC sensor signal transduction histidine kinase [K10942; EC 2.7.13.3]
Sama_2299: two component, sigma54 specific, transcriptional regulator, Fis family [K10943]
Sama_3004: transcriptional regulator, Crp/Fnr family [K10914]
Sama_2487: Glutaminase [K01425; EC 3.5.1.2]
Sama_3187: sensor histidine kinase [K15011; EC 2.7.13.3]
Sama_3186: response regulator receiver protein [K15012]
Sama_3021: Ubiquinol--cytochrome-c reductase [K00411; EC 7.1.1.8]
Sama_3020: ubiquinol-cytochrome c reductase, cytochrome b [K00412]
Sama_3019: ubiquinol-cytochrome c reductase cytochrome c1 subunit [K00413]
Sama_1791: cytochrome c oxidase, cbb3-type, subunit I [K00404; EC 7.1.1.9]
Sama_1792: cytochrome c oxidase, cbb3-type, subunit II [K00405]
Sama_1793: cytochrome c oxidase, cbb3-type, CcoQ subunit [K00407]
Sama_1794: cytochrome c oxidase, cbb3-type, subunit III [K00406]
Sama_2349: cytochrome bd-I oxidase subunit I [K00425; EC 7.1.1.7]
Sama_2348: cytochrome bd-I oxidase subunit II [K00426; EC 7.1.1.7]
Sama_2347: Cyd operon protein YbgT [K00424; EC 7.1.1.7]
Sama_3048: outer membrane protein TolC [K12340]
Sama_2264: ClpX, ATPase regulatory subunit [K01991]
Sama_1994: protein tyrosine phosphatase [K25307; EC 3.1.3.48]
Sama_2261: UDP-N-Acetylglucosamine 2-epimerase [K01791; EC 5.1.3.14]
Sama_2332: UDP-N-acetylglucosamine 2-epimerase [K01791; EC 5.1.3.14]
Sama_2322: anti-sigma-28 factor, FlgM [K02398]
